EMBL GEMs Rhizobium oryzae B4P: Fatty Acid Degradation
Organism: Rhizobium oryzae B4P
3 reactions and 5 genes.
The model file names no subsystems; reactions are grouped by the subsystem or pathway that their identifiers have in BiGG, VMH, KEGG or MetaCyc, so a group may be only a fragment of its pathway.

1. Acyl-CoA dehydrogenase (butanoyl-CoA) (ACOAD1), EC 1.3.99.2
   Crotonoyl-CoA + H+ + NADH => Butanoyl-CoA + NAD+  (cytosol)
   Genes: WP_085420826.1 or WP_085421084.1 or WP_085421247.1

2. Acyl-CoA dehydrogenase (hexanoyl-CoA) (ACOAD2), EC 1.3.1.44
   H+ + Trans-Hex-2-enoyl-CoA + NADH => Hexanoyl-CoA (n-C6:0CoA) + NAD+  (cytosol)
   Genes: WP_085420826.1 or WP_085421084.1

3. Fatty acid  CoA ligase  tetradecanoate (FACOAL140)
   ATP + CoA + Tetradecanoate (n-C14:0) => AMP + Diphosphate + Tetradecanoyl-CoA (n-C14:0CoA)  (cytosol)
   Genes: WP_085419797.1 or WP_085420988.1